A KEGG organism pathway
Organism: Coraliomargarita akajimensis (Prokaryotes > Bacteria > Verrucomicrobiota > Coraliomargarita)
Derived from the reference map by orthology, which does not show that the pathway is active here.

[Reactions]
Urea => CO2. Urea + H2O <=> CO2 + 2 Ammonia (R00131, EC 3.5.1.5). Catalysed by urease subunit alpha: Caka_2156; urease subunit beta: Caka_2155; urease subunit gamma: Caka_2154.
Urea => Urea-1-carboxylate. ATP + Urea + HCO3- <=> ADP + Orthophosphate + Urea-1-carboxylate (R00774, EC 6.3.4.6). Catalysed by urea/guanidine carboxylase: Caka_2069.
Urea-1-carboxylate => CO2. Urea-1-carboxylate + H2O <=> 2 CO2 + 2 Ammonia (R00005, EC 3.5.1.54). Catalysed by allophanate hydrolase: Caka_2068.
Urea => HCO3-. Urea + 2 H2O <=> HCO3- + 2 Ammonia (R13420, EC 3.5.1.5). Catalysed by urease subunit alpha: Caka_2156; urease subunit beta: Caka_2155; urease subunit gamma: Caka_2154.
ATP + Guanidine + HCO3- <=> ADP + Orthophosphate + Carboxyguanidine (R13626, EC 6.3.4.26). Catalysed by urea/guanidine carboxylase: Caka_2069.

The pathway described above: Atrazine degradation - Coraliomargarita akajimensis
KEGG pathway caa00791
Class: Metabolism > Xenobiotics biodegradation and metabolism
